Organism: Manihot esculenta
Source: MapMan bin assignment (MapMan store resource 540)

Membrane-associated (3):
- LOC110620819 (AMP deaminase)
- LOC110622801 (AMP deaminase)
- LOC110614426 (AMP deaminase)

Subgroup 2 (1):
- LOC110603120 (N6-mAMP deaminase)

MapMan bin: Nucleotide metabolism > purines > GMP biosynthesis > AMP deaminase activities
Identifier: 6.1.2.1
Parent bin: Nucleotide metabolism > purines > GMP biosynthesis
Child terms with annotated genes: Nucleotide metabolism > purines > GMP biosynthesis > AMP deaminase activities > membrane-associated AMP deaminase (FAC1) (3); Nucleotide metabolism > purines > GMP biosynthesis > AMP deaminase activities > N6-methylated-AMP deaminase (MAPDA/ADAL) (1)
